Galactose metabolism in Lelliottia amnigena
Subsystem of Lelliottia_amnigena_S20_bc20__testmultiplegenomes_RAST_fbamodel_SEED_model (TheMEMOLab/SalmonMicrobialGenomeAtlas_SMGA), a genome-scale metabolic model of Lelliottia amnigena. It holds 18 reactions and 38 genes.
The model file names no subsystems; reactions are grouped by the subsystem or pathway that their identifiers have in BiGG, VMH, KEGG or MetaCyc, so a group may be only a fragment of its pathway.

reaction | equation | compartment | EC | gene rule | PMID
D-Galactonate hydro-lyase | D-Galactonate -> H2O + 2-Dehydro-3-deoxy-D-galactonate | cytosol_0 | 4.2.1.6 | Lelliottia_amnigena_S20_bc20__testmultiplegenomes.RAST.CDS.4298 or Lelliottia_amnigena_S20_bc20__testmultiplegenomes.RAST.CDS.4297 | -
ATP:2-dehydro-3-deoxy-galactonokinase | ATP + 2-Dehydro-3-deoxy-D-galactonate -> ADP + H+ + 2-Dehydro-3-deoxy-D-galactonate 6-phosphate | cytosol_0 | 2.7.1.178, 2.7.1.58 | Lelliottia_amnigena_S20_bc20__testmultiplegenomes.RAST.CDS.4294 or Lelliottia_amnigena_S20_bc20__testmultiplegenomes.RAST.CDS.4293 or Lelliottia_amnigena_S20_bc20__testmultiplegenomes.RAST.CDS.4295 | -
2 dehydro 3 deoxy D galactonate 6 phosphate D glyceraldehyde 3 phosphate lyase pyruvate forming | 2-Dehydro-3-deoxy-D-galactonate 6-phosphate <-> Pyruvate + Glyceraldehyde3-phosphate | cytosol_0 | 4.1.2.21, 4.1.2.55 | Lelliottia_amnigena_S20_bc20__testmultiplegenomes.RAST.CDS.4296 | -
D tagatose 1 6 bisphosphate D glyceraldehyde 3 phosphate lyase glycerone phosphate forming | D-Tagatose 1,6-biphosphate <-> Glycerone-phosphate + Glyceraldehyde3-phosphate | cytosol_0 | 4.1.2.40 | Lelliottia_amnigena_S20_bc20__testmultiplegenomes.RAST.CDS.3244 or (Lelliottia_amnigena_S20_bc20__testmultiplegenomes.RAST.CDS.3251 or Lelliottia_amnigena_S20_bc20__testmultiplegenomes.RAST.CDS.3250) | -
UDPglucose 4-epimerase | UDP-glucose <-> UDP-galactose | cytosol_0 | 5.1.3.2 | Lelliottia_amnigena_S20_bc20__testmultiplegenomes.RAST.CDS.6304 or Lelliottia_amnigena_S20_bc20__testmultiplegenomes.RAST.CDS.7993 or Lelliottia_amnigena_S20_bc20__testmultiplegenomes.RAST.CDS.7994 or Lelliottia_amnigena_S20_bc20__testmultiplegenomes.RAST.CDS.7995 or Lelliottia_amnigena_S20_bc20__testmultiplegenomes.RAST.CDS.7996 or Lelliottia_amnigena_S20_bc20__testmultiplegenomes.RAST.CDS.6305 | -
UDPglucose:alpha-D-galactose-1-phosphate uridylyltransferase | UDP-glucose + D-Galactose 1-phosphate <-> UDP-galactose + Glucose-1-phosphate | cytosol_0 | 2.7.7.12 | Lelliottia_amnigena_S20_bc20__testmultiplegenomes.RAST.CDS.7998 or Lelliottia_amnigena_S20_bc20__testmultiplegenomes.RAST.CDS.7999 or Lelliottia_amnigena_S20_bc20__testmultiplegenomes.RAST.CDS.7997 | -
Protein-N(pai)-phosphohistidine:sugar N(pai)-phosphotransferase | Dulcose + Protein N-pros-phosphohistidine <-> Galactitol 1-phosphate + Protein histidine | cytosol_0 | 2.7.1.69 | Lelliottia_amnigena_S20_bc20__testmultiplegenomes.RAST.CDS.1145 or (Lelliottia_amnigena_S20_bc20__testmultiplegenomes.RAST.CDS.4692 or Lelliottia_amnigena_S20_bc20__testmultiplegenomes.RAST.CDS.1144) | -
N-Acetyl-D-galactosamine 6-phosphate amidohydrolase | H2O + N-Acetyl-D-galactosamine 6-phosphate <-> Acetate + D-Galactosamine 6-phosphate | cytosol_0 | 3.5.1.25 | Lelliottia_amnigena_S20_bc20__testmultiplegenomes.RAST.CDS.8104 | -
rxn11877 | H2O + D-Galactosamine 6-phosphate <-> NH3 + H+ + D-Tagatose 6-phosphate | cytosol_0 | 5.3.1.- | Lelliottia_amnigena_S20_bc20__testmultiplegenomes.RAST.CDS.3255 | -
ATP:D-tagatose-6-phosphate 1-phosphotransferase | ATP + D-Tagatose 6-phosphate <-> ADP + H+ + D-Tagatose 1,6-biphosphate | cytosol_0 | 2.7.1.11, 2.7.1.144, 2.7.1.56 | Lelliottia_amnigena_S20_bc20__testmultiplegenomes.RAST.CDS.4134 or (Lelliottia_amnigena_S20_bc20__testmultiplegenomes.RAST.CDS.7020 or Lelliottia_amnigena_S20_bc20__testmultiplegenomes.RAST.CDS.7022 or Lelliottia_amnigena_S20_bc20__testmultiplegenomes.RAST.CDS.7021) | -
a-galactosidase (stachyose) | H2O + Stachyose -> Galactose + Melitose | cytosol_0 | 3.2.1.22 | Lelliottia_amnigena_S20_bc20__testmultiplegenomes.RAST.CDS.4167 | -
melibiose galactohydrolase | H2O + Melibiose <-> D-Glucose + Galactose | cytosol_0 | 3.2.1.22 | Lelliottia_amnigena_S20_bc20__testmultiplegenomes.RAST.CDS.4167 | -
ATP:D-galactose 1-phosphotransferase | ATP + Galactose -> ADP + H+ + D-Galactose 1-phosphate | cytosol_0 | 2.7.1.6 | Lelliottia_amnigena_S20_bc20__testmultiplegenomes.RAST.CDS.8002 or Lelliottia_amnigena_S20_bc20__testmultiplegenomes.RAST.CDS.8001 or Lelliottia_amnigena_S20_bc20__testmultiplegenomes.RAST.CDS.8000 | -
UTP alpha D galactose 1 phosphate uridylyltransferase | UTP + D-Galactose 1-phosphate -> PPi + UDP-galactose | cytosol_0 | 2.7.7.10 | Lelliottia_amnigena_S20_bc20__testmultiplegenomes.RAST.CDS.7998 or Lelliottia_amnigena_S20_bc20__testmultiplegenomes.RAST.CDS.7999 or Lelliottia_amnigena_S20_bc20__testmultiplegenomes.RAST.CDS.7997 | -
Raffinose galactohydrolase | H2O + Melitose -> Sucrose + Galactose | cytosol_0 | 3.2.1.22 | Lelliottia_amnigena_S20_bc20__testmultiplegenomes.RAST.CDS.4167 | -
sucrose glucohydrolase | H2O + Sucrose -> D-Glucose + D-Fructose | cytosol_0 | 3.2.1.10, 3.2.1.20, 3.2.1.48 | Lelliottia_amnigena_S20_bc20__testmultiplegenomes.RAST.CDS.6107 or Lelliottia_amnigena_S20_bc20__testmultiplegenomes.RAST.CDS.6108 | -
Raffinose fructohydrolase | H2O + Melitose -> D-Fructose + Melibiose | cytosol_0 | 3.2.1.26 | Lelliottia_amnigena_S20_bc20__testmultiplegenomes.RAST.CDS.5996 or Lelliottia_amnigena_S20_bc20__testmultiplegenomes.RAST.CDS.5995 or Lelliottia_amnigena_S20_bc20__testmultiplegenomes.RAST.CDS.5993 or Lelliottia_amnigena_S20_bc20__testmultiplegenomes.RAST.CDS.5994 or Lelliottia_amnigena_S20_bc20__testmultiplegenomes.RAST.CDS.6106 | -
rxn03838 | H2O + Manninotriose -> Galactose + Melibiose | cytosol_0 | 3.2.1.22 | Lelliottia_amnigena_S20_bc20__testmultiplegenomes.RAST.CDS.4167 | -